Organism: Rattus norvegicus (translated from human by orthology)
Evidence: text mining, prediction, high-throughput screens or automatic expansion of pathway diagrams; not curated as such by hand

Text-mined or predicted regulation:
1. Transcription factors without a cited paper, each regulates transcription of [this gene product]: Egr1, Esr1, Ets1, Fos, Foxa1, Hnf4a, Tfap2c [PAZAR, DoRothEA confidence D]

Target: Zranb1
Identifier: D4A3I0